Novobiocin biosynthesis in Arthroderma benhamiae (strain ATCC MYA-4681 / CBS 112371)
Subsystem of Path2Models BMID000000141028, a genome-scale metabolic model of Arthroderma benhamiae (strain ATCC MYA-4681 / CBS 112371). It holds 2 reactions and 6 genes.
The model assigns no subsystems; reactions are grouped by the KEGG pathway of their KEGG reaction, so a group may be only a fragment of its pathway. Arrows are two-way because the pipeline did not curate directions.

1. L-tyrosine:2-oxoglutarate aminotransferase (MNXR32524_i), EC 2.6.1.1, 2.6.1.5, 2.6.1.57, 2.6.1.9
   2-oxoglutarate + L-tyrosine zwitterion ⇌ 3-(4-hydroxyphenyl)pyruvate + L-glutamate  (intracellular)
   Genes: ARB_01306 or ARB_03740 or ARB_05138 or ARB_00076

2. Prephenate:NAD+ oxidoreductase(decarboxylating) (MNXR4402_i), EC 1.3.1.12, 1.3.1.43, 1.3.1.52
   prephenate + NAD(+) ⇌ NADH(2-) + CO(2) + 3-(4-hydroxyphenyl)pyruvate  (intracellular)
   Genes: ARB_05782 or ARB_04105

Genes: ARB_01306, ARB_03740, ARB_05138, ARB_00076, ARB_05782, ARB_04105